One subsystem of EMBL GEMs Salinarimonas rosea DSM 21201, a genome-scale metabolic model of Salinarimonas rosea DSM 21201: 121 reactions and 90 genes.
The model file names no subsystems; reactions are grouped by the subsystem or pathway that their identifiers have in BiGG, VMH, KEGG or MetaCyc, so a group may be only a fragment of its pathway.

- 2-Acyl-sn-glycero-3-phosphoethanolamine (n-C12:0) [periplasm] -> 2-Acyl-sn-glycero-3-phosphoethanolamine (n-C12:0) [cytosol]. 2-Acyl-sn-glycero-3-phosphoethanolamine (n-C12:0) transporter via facilitated diffusion (periplasm), no gene assigned.
- 2-Acyl-sn-glycero-3-phosphoethanolamine (n-C14:0) [periplasm] -> 2-Acyl-sn-glycero-3-phosphoethanolamine (n-C14:0) [cytosol]. 2-Acyl-sn-glycero-3-phosphoethanolamine (n-C14:0) transporter via facilitated diffusion (periplasm), no gene assigned.
- 2-Acyl-sn-glycero-3-phosphoethanolamine (n-C14:1) [periplasm] -> 2-Acyl-sn-glycero-3-phosphoethanolamine (n-C14:1) [cytosol]. 2-Acyl-sn-glycero-3-phosphoethanolamine (n-C14:1) transporter via facilitated diffusion (periplasm), no gene assigned.
- 2-Acyl-sn-glycero-3-phosphoethanolamine (n-C16:1) [periplasm] -> 2-Acyl-sn-glycero-3-phosphoethanolamine (n-C16:1) [cytosol]. 2-Acyl-sn-glycero-3-phosphoethanolamine (n-C16:1) transporter via facilitated diffusion (periplasm), no gene assigned.
- 2-Acyl-sn-glycero-3-phosphoethanolamine (n-C18:1) [periplasm] -> 2-Acyl-sn-glycero-3-phosphoethanolamine (n-C18:1) [cytosol]. 2-Acyl-sn-glycero-3-phosphoethanolamine (n-C18:1) transporter via facilitated diffusion (periplasm), no gene assigned.
- 2-Acyl-sn-glycero-3-phosphoglycerol (n-C12:0) [periplasm] -> 2-Acyl-sn-glycero-3-phosphoglycerol (n-C12:0) [cytosol]. 2-Acyl-sn-glycero-3-phosphoglycerol (n-C12:0) transporter via facilitated diffusion (periplasm), no gene assigned.
- 2-Acyl-sn-glycero-3-phosphoglycerol (n-C14:0) [periplasm] -> 2-Acyl-sn-glycero-3-phosphoglycerol (n-C14:0) [cytosol]. 2-Acyl-sn-glycero-3-phosphoglycerol (n-C14:0) transporter via facilitated diffusion (periplasm), no gene assigned.
- 2-Acyl-sn-glycero-3-phosphoglycerol (n-C14:1) [periplasm] -> 2-Acyl-sn-glycero-3-phosphoglycerol (n-C14:1) [cytosol]. 2-Acyl-sn-glycero-3-phosphoglycerol (n-C14:1) transporter via facilitated diffusion (periplasm), no gene assigned.
- 2-Acyl-sn-glycero-3-phosphoglycerol (n-C16:0) [periplasm] -> 2-Acyl-sn-glycero-3-phosphoglycerol (n-C16:0) [cytosol]. 2-Acyl-sn-glycero-3-phosphoglycerol (n-C16:0) transporter via facilitated diffusion (periplasm), no gene assigned.
- 2-Acyl-sn-glycero-3-phosphoglycerol (n-C16:1) [periplasm] -> 2-Acyl-sn-glycero-3-phosphoglycerol (n-C16:1) [cytosol]. 2-Acyl-sn-glycero-3-phosphoglycerol (n-C16:1) transporter via facilitated diffusion (periplasm), no gene assigned.
- 2-Acyl-sn-glycero-3-phosphoglycerol (n-C18:0) [periplasm] -> 2-Acyl-sn-glycero-3-phosphoglycerol (n-C18:0) [cytosol]. 2-Acyl-sn-glycero-3-phosphoglycerol (n-C18:0) transporter via facilitated diffusion (periplasm), no gene assigned.
- 2-Acyl-sn-glycero-3-phosphoglycerol (n-C18:1) [periplasm] -> 2-Acyl-sn-glycero-3-phosphoglycerol (n-C18:1) [cytosol]. 2-Acyl-sn-glycero-3-phosphoglycerol (n-C18:1) transporter via facilitated diffusion (periplasm), no gene assigned.
- H+ [periplasm] + 2-Dehydro-D-gluconate [periplasm] -> H+ [cytosol] + 2-Dehydro-D-gluconate [cytosol]. 2DHGLCNkt tpp, no gene assigned.
- H+ [periplasm] + 4-Hydroxybenzaldehyde [periplasm] -> H+ [cytosol] + 4-Hydroxybenzaldehyde [cytosol]. 4-hydroxybenzoaldehyde transport in via proton symport  (periplasm), no gene assigned.
- H+ [periplasm] + 4-Hydroxyphenylacetate [periplasm] -> H+ [cytosol] + 4-Hydroxyphenylacetate [cytosol]. 4 hydroxyphenylacetate transport in via proton symport periplasm, encoded by WP_052341454.1.
- Acetate [periplasm] + H+ [periplasm] <-> Acetate [cytosol] + H+ [cytosol]. Acetate reversible transport via proton symport (periplasm), encoded by WP_029032267.1.
- Acetate [periplasm] + Sodium [periplasm] <-> Acetate [cytosol] + Sodium [cytosol]. Na+/Acetate symport (periplasm), encoded by WP_029032267.1.
- ATP [cytosol] + H2O [cytosol] + D-Alanyl-D-alanine [periplasm] -> ADP [cytosol] + D-Alanyl-D-alanine [cytosol] + H+ [cytosol] + Phosphate [cytosol]. D-alanyl-D-alanine (DalaDala) transport via ABC system (periplasm), encoded by (WP_029029413.1 and WP_029029414.1 and WP_029029417.1 and WP_029029721.1 and WP_052341515.1) or (WP_029029414.1 and WP_029029417.1 and WP_029029721.1 and WP_029030303.1 and WP_052341515.1) or (WP_029029723.1 and WP_029030301.1 and WP_029030303.1 and WP_084327271.1 and WP_084327373.1) or (WP_029030301.1 and WP_029030303.1 and WP_029031065.1 and WP_084327271.1 and WP_084327373.1) or (WP_029030301.1 and WP_029030303.1 and WP_043539163.1 and WP_084327271.1 and WP_084327373.1).
- ATP [cytosol] + H2O [cytosol] + L-Arginine [periplasm] -> ADP [cytosol] + L-Arginine [cytosol] + H+ [cytosol] + Phosphate [cytosol]. L-arginine transport via ABC system (periplasm) (EC 3.6.3.21), encoded by (WP_029030281.1 and WP_029031266.1) or (WP_029029352.1 and WP_029029353.1 and WP_029029355.1 and WP_084327155.1) or (WP_029030283.1 and WP_029031154.1 and WP_029031155.1 and WP_029031156.1) or (WP_029031153.1 and WP_029031155.1 and WP_029031156.1 and WP_043539729.1).
- Arsenite [cytosol] + Sodium [periplasm] -> Sodium [cytosol] + Arsenite [periplasm]. Arsenite transporter via sodium antiport (periplasm), encoded by WP_029032194.1.
- ATP [cytosol] + H2O [cytosol] + L-Aspartate [periplasm] -> ADP [cytosol] + L-Aspartate [cytosol] + H+ [cytosol] + Phosphate [cytosol]. L-aspartate transport via ABC system (periplasm) (EC 3.6.3.21), encoded by (WP_029029352.1 and WP_029029353.1 and WP_029029355.1 and WP_084327155.1) or (WP_029031828.1 and WP_029031829.1 and WP_029031830.1 and WP_029031831.1).
- ATP [cytosol] + H2O [cytosol] + Butanesulfonate [periplasm] -> ADP [cytosol] + Butanesulfonate [cytosol] + H+ [cytosol] + Phosphate [cytosol]. Butanesulfonate transport via ABC system (periplasm), encoded by WP_029032008.1 and WP_052341555.1 and WP_084327320.1.
- Butyrate (n-C4:0) [periplasm] + H+ [periplasm] <-> Butyrate (n-C4:0) [cytosol] + H+ [cytosol]. Butyrate transport via proton symport, reversible (periplasm), encoded by WP_029032267.1.
- Butyrate (n-C4:0) [periplasm] + Sodium [periplasm] -> Butyrate (n-C4:0) [cytosol] + Sodium [cytosol]. Butyrate transport via sodium symport (periplasm), encoded by WP_029032267.1.
- H+ [periplasm] + Benzaldehyde [periplasm] -> H+ [cytosol] + Benzaldehyde [cytosol]. Benzaldehyde transport in via proton symport (periplasm), no gene assigned.
- ATP [cytosol] + H2O [cytosol] + Calcium [periplasm] -> ADP [cytosol] + Calcium [cytosol] + H+ [cytosol] + Phosphate [cytosol]. Calcium transport via ABC system (periplasm) (EC 3.6.3.8), encoded by WP_052341579.1.
- ATP [cytosol] + H2O [cytosol] + Cys-Gly [periplasm] -> ADP [cytosol] + Cys-Gly [cytosol] + H+ [cytosol] + Phosphate [cytosol]. L-Cysteinylglycine (Cys-Gly) transport via ABC system (periplasm), encoded by (WP_029029413.1 and WP_029029414.1 and WP_029029417.1 and WP_029029721.1 and WP_052341515.1) or (WP_029029414.1 and WP_029029417.1 and WP_029029721.1 and WP_029030303.1 and WP_052341515.1).
- ATP [cytosol] + H2O [cytosol] + Choline [periplasm] -> ADP [cytosol] + Choline [cytosol] + H+ [cytosol] + Phosphate [cytosol]. Choline transport via ABC system (periplasm), encoded by WP_029030340.1 and WP_029030341.1 and WP_029030343.1 and WP_052341074.1.
- Choline [periplasm] + H+ [periplasm] -> Choline [cytosol] + H+ [cytosol]. Choline transport via proton symport (periplasm), encoded by WP_029030435.1.
- CO2 [periplasm] <-> CO2 [cytosol]. CO2 transporter via diffusion (periplasm), spontaneous (no gene).
- ATP [cytosol] + H2O [cytosol] + L-Carnitine [periplasm] -> ADP [cytosol] + L-Carnitine [cytosol] + H+ [cytosol] + Phosphate [cytosol]. L-carnitine transport via ABC system (periplasm), encoded by WP_029032769.1 and WP_084327765.1 and WP_084327766.1.
- L-Carnitine [periplasm] + H+ [periplasm] <-> L-Carnitine [cytosol] + H+ [cytosol]. L-carnitine outward transport (H+ antiport), no gene assigned.
- ATP [cytosol] + H2O [cytosol] + D-Carnitine [periplasm] -> ADP [cytosol] + D-Carnitine [cytosol] + H+ [cytosol] + Phosphate [cytosol]. D-carnitine transport via ABC system (periplasm), encoded by WP_029032769.1 and WP_084327765.1 and WP_084327766.1.
- D-Carnitine [periplasm] + H+ [periplasm] <-> D-Carnitine [cytosol] + H+ [cytosol]. D-carnitine outward transport (H+ antiport), no gene assigned.
- ATP [cytosol] + H2O [cytosol] + Crotonobetaine [periplasm] -> ADP [cytosol] + Crotonobetaine [cytosol] + H+ [cytosol] + Phosphate [cytosol]. Crotonobetaine transport via ABC system (periplasm), encoded by WP_029032769.1 and WP_084327765.1 and WP_084327766.1.
- Crotonobetaine [periplasm] + H+ [periplasm] <-> Crotonobetaine [cytosol] + H+ [cytosol]. Cronobetaine outward transport (H+ antiport), no gene assigned.
- D-Alanine [periplasm] + H+ [periplasm] -> D-Alanine [cytosol] + H+ [cytosol]. D-alanine transport in via proton symport (periplasm), no gene assigned.
- H+ [periplasm] + D Arabinose [cytosol] -> H+ [cytosol] + D Arabinose [periplasm]. D-arabinose transport via proton antiport (periplasm), encoded by WP_029030712.1.
- H+ [periplasm] + 1-deoxy-D-xylulose [periplasm] -> 1-deoxy-D-xylulose [cytosol] + H+ [cytosol]. 1-deoxy-d-xyluose transport, no gene assigned.
- ATP [cytosol] + H2O [cytosol] + Ethanesulfonate [periplasm] -> ADP [cytosol] + Ethanesulfonate [cytosol] + H+ [cytosol] + Phosphate [cytosol]. Ethanesulfonate transport via ABC system (periplasm), encoded by (WP_029029733.1 and WP_029029734.1 and WP_029029735.1) or (WP_043540100.1 and WP_052341555.1 and WP_084327320.1).
- Ethanol [periplasm] <-> Ethanol [cytosol]. Ethanol reversible transport via diffusion (periplasm), spontaneous (no gene).
- ATP [cytosol] + Coenzyme A [cytosol] + H+ [periplasm] + Isobutyrate [periplasm] -> AMP [cytosol] + H+ [cytosol] + Diphosphate [cytosol] + Isobutyryl-CoA [cytosol]. Fatty-acid--CoA ligase (isobutanoate transport via vectoral Co-A coupling), no gene assigned.
- GTP [cytosol] + H2O [cytosol] + Fe2+ [periplasm] -> Fe2+ [cytosol] + GDP [cytosol] + H+ [cytosol] + Phosphate [cytosol]. Iron (II) transport via ABC system (GTP) (periplasm), encoded by WP_029031581.1.
- GTP [cytosol] + H2O [cytosol] + Fe3+ [periplasm] -> Fe3+ [cytosol] + GDP [cytosol] + H+ [cytosol] + Phosphate [cytosol]. Iron (III) transport via ABC system (GTP) (periplasm), encoded by WP_029031581.1.
- ATP [cytosol] + Enterochelin [cytosol] + H2O [cytosol] -> ADP [cytosol] + H+ [cytosol] + Phosphate [cytosol] + Enterochelin [periplasm]. Enterochelin transport2 via ABC system periplasm, encoded by WP_084327450.1.
- ATP [cytosol] + H2O [cytosol] + Sn-Glycero-3-phosphocholine [periplasm] -> ADP [cytosol] + Sn-Glycero-3-phosphocholine [cytosol] + H+ [cytosol] + Phosphate [cytosol]. Sn-glycerol-3-phosphocholine transport via ABC system (periplasm), encoded by (WP_029030378.1 and WP_029030379.1 and WP_029030380.1 and WP_043539254.1) or (WP_029030378.1 and WP_029030379.1 and WP_029031594.1 and WP_043539254.1).
- ATP [cytosol] + H2O [cytosol] + Sn-Glycero-3-phosphoethanolamine [periplasm] -> ADP [cytosol] + Sn-Glycero-3-phosphoethanolamine [cytosol] + H+ [cytosol] + Phosphate [cytosol]. Sn-glycerol-3-phosphoethanolamine transport via ABC system (periplasm), encoded by (WP_029030378.1 and WP_029030379.1 and WP_029030380.1 and WP_043539254.1) or (WP_029030378.1 and WP_029030379.1 and WP_029031594.1 and WP_043539254.1).
- ATP [cytosol] + H2O [cytosol] + Glycerophosphoglycerol [periplasm] -> ADP [cytosol] + Glycerophosphoglycerol [cytosol] + H+ [cytosol] + Phosphate [cytosol]. Sn-glycerol-3-phosphoglycerol transport via ABC system (periplasm), encoded by (WP_029030378.1 and WP_029030379.1 and WP_029030380.1 and WP_043539254.1) or (WP_029030378.1 and WP_029030379.1 and WP_029031594.1 and WP_043539254.1).
- ATP [cytosol] + H2O [cytosol] + L-Glutamate [periplasm] -> ADP [cytosol] + L-Glutamate [cytosol] + H+ [cytosol] + Phosphate [cytosol]. L-glutamate transport via ABC system (periplasm) (EC 3.6.3.21), encoded by (WP_029029352.1 and WP_029029353.1 and WP_029029355.1 and WP_084327155.1) or (WP_029031828.1 and WP_029031829.1 and WP_029031830.1 and WP_029031831.1).
- ATP [cytosol] + H2O [cytosol] + Glycine betaine [periplasm] -> ADP [cytosol] + Glycine betaine [cytosol] + H+ [cytosol] + Phosphate [cytosol]. Glycine betaine transport via ABC system (periplasm), encoded by (WP_029029568.1 and WP_029029569.1 and WP_029029570.1) or (WP_029030340.1 and WP_029030341.1 and WP_029030343.1 and WP_052341074.1).
- ATP [cytosol] + H2O [cytosol] + Glycerol 2-phosphate [periplasm] -> ADP [cytosol] + Glycerol 2-phosphate [cytosol] + H+ [cytosol] + Phosphate [cytosol]. Sn-Glycerol 2-phosphate transport via ABC system (periplasm), encoded by (WP_029030378.1 and WP_029030379.1 and WP_029030380.1 and WP_043539254.1) or (WP_029030378.1 and WP_029030379.1 and WP_029031594.1 and WP_043539254.1).
- ATP [cytosol] + H2O [cytosol] + Glycerol 3-phosphate [periplasm] -> ADP [cytosol] + Glycerol 3-phosphate [cytosol] + H+ [cytosol] + Phosphate [cytosol]. Sn-Glycerol 3-phosphate transport via ABC system (periplasm) (EC 3.6.3.20), encoded by (WP_029030378.1 and WP_029030379.1 and WP_029030380.1 and WP_043539254.1) or (WP_029030378.1 and WP_029030379.1 and WP_029031594.1 and WP_043539254.1).
- Glycerol [cytosol] <-> Glycerol [periplasm]. Glycerol transport via channel (periplasm), spontaneous (no gene).
- Sodium [periplasm] + Bicarbonate [periplasm] -> Bicarbonate [cytosol] + Sodium [cytosol]. Bicarbonate transport (Na/HCO3 cotransport periplasme), encoded by WP_029029226.1.
- H2O [periplasm] <-> H2O [cytosol]. H2O transport via diffusion (periplasm), spontaneous (no gene).
- ATP [cytosol] + H2O [cytosol] + L-Histidine [periplasm] -> ADP [cytosol] + H+ [cytosol] + L-Histidine [cytosol] + Phosphate [cytosol]. L-histidine transport via ABC system (periplasm) (EC 3.6.3.21), encoded by (WP_029030281.1 and WP_029031266.1) or (WP_029029352.1 and WP_029029353.1 and WP_029029355.1 and WP_084327155.1) or (WP_029030283.1 and WP_029031154.1 and WP_029031155.1 and WP_029031156.1).
- ATP [cytosol] + H2O [cytosol] + L-Isoleucine [periplasm] -> ADP [cytosol] + H+ [cytosol] + L-Isoleucine [cytosol] + Phosphate [cytosol]. L-isoleucine transport via ABC system (periplasm), encoded by (WP_029029352.1 and WP_029029353.1 and WP_029029355.1 and WP_084327155.1) or (WP_029031098.1 and WP_029031479.1 and WP_029031736.1 and WP_084327135.1 and WP_084327584.1) or (WP_029031098.1 and WP_029031734.1 and WP_029031736.1 and WP_029031769.1 and WP_084327584.1) or (WP_029031098.1 and WP_029031734.1 and WP_029031736.1 and WP_084327135.1 and WP_084327584.1) or (WP_029031734.1 and WP_029031736.1 and WP_029031737.1 and WP_029031739.1 and WP_084327584.1) or (WP_029031734.1 and WP_029031736.1 and WP_029031737.1 and WP_084327135.1 and WP_084327584.1).
- ATP [cytosol] + H2O [cytosol] + Isethionic acid [periplasm] -> ADP [cytosol] + H+ [cytosol] + Isethionic acid [cytosol] + Phosphate [cytosol]. Isethionate transport via ABC system (periplasm), encoded by (WP_029029733.1 and WP_029029734.1 and WP_029029735.1) or (WP_029032008.1 and WP_052341555.1 and WP_084327320.1) or (WP_043540100.1 and WP_052341555.1 and WP_084327320.1).
- ATP [cytosol] + H2O [cytosol] + KDO(2)-lipid IV(A) [cytosol] -> ADP [cytosol] + H+ [cytosol] + Phosphate [cytosol] + KDO(2)-lipid IV(A) [periplasm]. KDO(2)-lipid IV A transport via ABC system (periplasm), encoded by WP_043540135.1 or WP_052340823.1.
- ATP [cytosol] + H2O [cytosol] + L-Leucine [periplasm] -> ADP [cytosol] + H+ [cytosol] + L-Leucine [cytosol] + Phosphate [cytosol]. L-leucine transport via ABC system (periplasm), encoded by (WP_029029352.1 and WP_029029353.1 and WP_029029355.1 and WP_084327155.1) or (WP_029031098.1 and WP_029031734.1 and WP_029031736.1 and WP_084327584.1) or (WP_029031098.1 and WP_029031479.1 and WP_029031736.1 and WP_084327135.1 and WP_084327584.1) or (WP_029031098.1 and WP_029031734.1 and WP_029031736.1 and WP_029031769.1 and WP_084327584.1) or (WP_029031098.1 and WP_029031734.1 and WP_029031736.1 and WP_084327135.1 and WP_084327584.1) or (WP_029031734.1 and WP_029031736.1 and WP_029031737.1 and WP_029031739.1 and WP_084327584.1) or (WP_029031734.1 and WP_029031736.1 and WP_029031737.1 and WP_084327135.1 and WP_084327584.1).
- Methanol [periplasm] <-> Methanol [cytosol]. Methanol reversible transport via diffusion (periplasm), spontaneous (no gene).
- ATP [cytosol] + H2O [cytosol] + L-Methionine [periplasm] -> ADP [cytosol] + H+ [cytosol] + L-Methionine [cytosol] + Phosphate [cytosol]. L-methionine transport via ABC system (periplasm), encoded by (WP_043538909.1 and WP_084327321.1) or (WP_029029352.1 and WP_029029353.1 and WP_029029355.1 and WP_084327155.1).
- ATP [cytosol] + H2O [cytosol] + Methanesulfonate [periplasm] -> ADP [cytosol] + H+ [cytosol] + Methanesulfonate [cytosol] + Phosphate [cytosol]. Methanesulfonate transport via ABC system (periplasm), encoded by (WP_029029733.1 and WP_029029734.1 and WP_029029735.1) or (WP_043540100.1 and WP_052341555.1 and WP_084327320.1).
- ATP [cytosol] + H2O [cytosol] + Ornithine [periplasm] -> ADP [cytosol] + H+ [cytosol] + Ornithine [cytosol] + Phosphate [cytosol]. Ornithine transport via ABC system (periplasm) (EC 3.6.3.21), encoded by (WP_029030283.1 and WP_029031154.1 and WP_029031155.1 and WP_029031156.1) or (WP_029031153.1 and WP_029031155.1 and WP_029031156.1 and WP_043539729.1).
- ATP [cytosol] + H2O [cytosol] + 1,2-didodecanoyl-sn-glycerol 3-phosphate [cytosol] -> ADP [cytosol] + H+ [cytosol] + Phosphate [cytosol] + 1,2-didodecanoyl-sn-glycerol 3-phosphate [periplasm]. Phosphatidate transport via ABC system (n-C12:0, periplasm), encoded by WP_043540135.1 or WP_052340823.1.
- ATP [cytosol] + H2O [cytosol] + 1,2-ditetradecanoyl-sn-glycerol 3-phosphate [cytosol] -> ADP [cytosol] + H+ [cytosol] + Phosphate [cytosol] + 1,2-ditetradecanoyl-sn-glycerol 3-phosphate [periplasm]. Phosphatidate transport via ABC system (n-C14:0, periplasm), encoded by WP_043540135.1 or WP_052340823.1.
- ATP [cytosol] + H2O [cytosol] + 1,2-ditetradec-7-enoyl-sn-glycerol 3-phosphate [cytosol] -> ADP [cytosol] + H+ [cytosol] + Phosphate [cytosol] + 1,2-ditetradec-7-enoyl-sn-glycerol 3-phosphate [periplasm]. Phosphatidate transport via ABC system (n-C14:1, periplasm), encoded by WP_043540135.1 or WP_052340823.1.
- ATP [cytosol] + H2O [cytosol] + 1,2-dihexadecanoyl-sn-glycerol 3-phosphate [cytosol] -> ADP [cytosol] + H+ [cytosol] + Phosphate [cytosol] + 1,2-dihexadecanoyl-sn-glycerol 3-phosphate [periplasm]. Phosphatidate transport via ABC system (n-C16:0, periplasm), encoded by WP_043540135.1 or WP_052340823.1.
- ATP [cytosol] + H2O [cytosol] + 1,2-dihexadec-9-enoyl-sn-glycerol 3-phosphate [cytosol] -> ADP [cytosol] + H+ [cytosol] + Phosphate [cytosol] + 1,2-dihexadec-9-enoyl-sn-glycerol 3-phosphate [periplasm]. Phosphatidate transport via ABC system (n-C16:1, periplasm), encoded by WP_043540135.1 or WP_052340823.1.
- ATP [cytosol] + H2O [cytosol] + 1,2-dioctadecanoyl-sn-glycerol 3-phosphate [cytosol] -> ADP [cytosol] + H+ [cytosol] + Phosphate [cytosol] + 1,2-dioctadecanoyl-sn-glycerol 3-phosphate [periplasm]. Phosphatidate transport via ABC system (n-C18:0, periplasm), encoded by WP_043540135.1 or WP_052340823.1.
- ATP [cytosol] + H2O [cytosol] + 1,2-dioctadec-11-enoyl-sn-glycerol 3-phosphate [cytosol] -> ADP [cytosol] + H+ [cytosol] + Phosphate [cytosol] + 1,2-dioctadec-11-enoyl-sn-glycerol 3-phosphate [periplasm]. Phosphatidate transport via ABC system (n-C18:1, periplasm), encoded by WP_043540135.1 or WP_052340823.1.
- H+ [periplasm] + Phenylacetaldehyde [periplasm] <-> H+ [cytosol] + Phenylacetaldehyde [cytosol]. Phenylacetaldehyde reversible transport via proton symport (periplasm), no gene assigned.
- Sodium [periplasm] + Phenylacetic acid [periplasm] <-> Sodium [cytosol] + Phenylacetic acid [cytosol]. Phenylacetic acid transport via sodium symport MSF, no gene assigned.
- ATP [cytosol] + H2O [cytosol] + Phosphatidylethanolamine (didodecanoyl, n-C12:0) [cytosol] -> ADP [cytosol] + H+ [cytosol] + Phosphate [cytosol] + Phosphatidylethanolamine (didodecanoyl, n-C12:0) [periplasm]. Phosphatidylethanolamine transport via ABC system (n-C12:0, periplasm), encoded by WP_043540135.1 or WP_052340823.1.
- ATP [cytosol] + H2O [cytosol] + Phosphatidylethanolamine (ditetradecanoyl, n-C14:0) [cytosol] -> ADP [cytosol] + H+ [cytosol] + Phosphate [cytosol] + Phosphatidylethanolamine (ditetradecanoyl, n-C14:0) [periplasm]. Phosphatidylethanolamine transport via ABC system (n-C14:0, periplasm), encoded by WP_043540135.1 or WP_052340823.1.
- ATP [cytosol] + H2O [cytosol] + Phosphatidylethanolamine (ditetradec-7-enoyl, n-C14:1) [cytosol] -> ADP [cytosol] + H+ [cytosol] + Phosphate [cytosol] + Phosphatidylethanolamine (ditetradec-7-enoyl, n-C14:1) [periplasm]. Phosphatidylethanolamine transport via ABC system (n-C14:1, periplasm), encoded by WP_043540135.1 or WP_052340823.1.
- ATP [cytosol] + H2O [cytosol] + Phosphatidylethanolamine (dihexadecanoyl, n-C16:0) [cytosol] -> ADP [cytosol] + H+ [cytosol] + Phosphate [cytosol] + Phosphatidylethanolamine (dihexadecanoyl, n-C16:0) [periplasm]. Phosphatidylethanolamine transport via ABC system (n-C16:0, periplasm), encoded by WP_043540135.1 or WP_052340823.1.
- ATP [cytosol] + H2O [cytosol] + Phosphatidylethanolamine (dihexadec-9enoyl, n-C16:1) [cytosol] -> ADP [cytosol] + H+ [cytosol] + Phosphate [cytosol] + Phosphatidylethanolamine (dihexadec-9enoyl, n-C16:1) [periplasm]. Phosphatidylethanolamine transport via ABC system (n-C16:1, periplasm), encoded by WP_043540135.1 or WP_052340823.1.
- ATP [cytosol] + H2O [cytosol] + Phosphatidylethanolamine (dioctadecanoyl, n-C18:0) [cytosol] -> ADP [cytosol] + H+ [cytosol] + Phosphate [cytosol] + Phosphatidylethanolamine (dioctadecanoyl, n-C18:0) [periplasm]. Phosphatidylethanolamine transport via ABC system (n-C18:0, periplasm), encoded by WP_043540135.1 or WP_052340823.1.
- ATP [cytosol] + H2O [cytosol] + Phosphatidylethanolamine (dioctadec-11-enoyl, n-C18:1) [cytosol] -> ADP [cytosol] + H+ [cytosol] + Phosphate [cytosol] + Phosphatidylethanolamine (dioctadec-11-enoyl, n-C18:1) [periplasm]. Phosphatidylethanolamine transport via ABC system (n-C18:1, periplasm), encoded by WP_043540135.1 or WP_052340823.1.
- ATP [cytosol] + H2O [cytosol] + Phosphatidylglycerol (didodecanoyl, n-C12:0) [cytosol] -> ADP [cytosol] + H+ [cytosol] + Phosphate [cytosol] + Phosphatidylglycerol (didodecanoyl, n-C12:0) [periplasm]. Phosphatidylglycerol transport via ABC system (n-C12:0, periplasm), encoded by WP_043540135.1 or WP_052340823.1.
- ATP [cytosol] + H2O [cytosol] + Phosphatidylglycerol (ditetradecanoyl, n-C14:0) [cytosol] -> ADP [cytosol] + H+ [cytosol] + Phosphate [cytosol] + Phosphatidylglycerol (ditetradecanoyl, n-C14:0) [periplasm]. Phosphatidylglycerol transport via ABC system (n-C14:0, periplasm), encoded by WP_043540135.1 or WP_052340823.1.
- ATP [cytosol] + H2O [cytosol] + Phosphatidylglycerol (ditetradec-7-enoyl, n-C14:1) [cytosol] -> ADP [cytosol] + H+ [cytosol] + Phosphate [cytosol] + Phosphatidylglycerol (ditetradec-7-enoyl, n-C14:1) [periplasm]. Phosphatidylglycerol transport via ABC system (n-C14:1, periplasm), encoded by WP_043540135.1 or WP_052340823.1.
- ATP [cytosol] + H2O [cytosol] + Phosphatidylglycerol (dihexadecanoyl, n-C16:0) [cytosol] -> ADP [cytosol] + H+ [cytosol] + Phosphate [cytosol] + Phosphatidylglycerol (dihexadecanoyl, n-C16:0) [periplasm]. Phosphatidylglycerol transport via ABC system (n-C16:0, periplasm), encoded by WP_043540135.1 or WP_052340823.1.
- ATP [cytosol] + H2O [cytosol] + Phosphatidylglycerol (dihexadec-9-enoyl, n-C16:1) [cytosol] -> ADP [cytosol] + H+ [cytosol] + Phosphate [cytosol] + Phosphatidylglycerol (dihexadec-9-enoyl, n-C16:1) [periplasm]. Phosphatidylglycerol transport via ABC system (n-C16:1, periplasm), encoded by WP_043540135.1 or WP_052340823.1.
- ATP [cytosol] + H2O [cytosol] + Phosphatidylglycerol (dioctadecanoyl, n-C18:0) [cytosol] -> ADP [cytosol] + H+ [cytosol] + Phosphate [cytosol] + Phosphatidylglycerol (dioctadecanoyl, n-C18:0) [periplasm]. Phosphatidylglycerol transport via ABC system (n-C18:0, periplasm), encoded by WP_043540135.1 or WP_052340823.1.
- ATP [cytosol] + H2O [cytosol] + Phosphatidylglycerol (dioctadec-11-enoyl, n-C18:1) [cytosol] -> ADP [cytosol] + H+ [cytosol] + Phosphate [cytosol] + Phosphatidylglycerol (dioctadec-11-enoyl, n-C18:1) [periplasm]. Phosphatidylglycerol transport via ABC system (n-C18:1, periplasm), encoded by WP_043540135.1 or WP_052340823.1.
- ATP [cytosol] + H2O [cytosol] + Phosphatidylglycerophosphate (didodecanoyl, n-C12:0) [cytosol] -> ADP [cytosol] + H+ [cytosol] + Phosphate [cytosol] + Phosphatidylglycerophosphate (didodecanoyl, n-C12:0) [periplasm]. Phosphatidylglycerophosphate transport via ABC system (n-C12:0, periplasm), encoded by WP_043540135.1 or WP_052340823.1.
- ATP [cytosol] + H2O [cytosol] + Phosphatidylglycerophosphate (ditetradecanoyl, n-C14:0) [cytosol] -> ADP [cytosol] + H+ [cytosol] + Phosphate [cytosol] + Phosphatidylglycerophosphate (ditetradecanoyl, n-C14:0) [periplasm]. Phosphatidylglycerophosphate transport via ABC system (n-C14:0, periplasm), encoded by WP_043540135.1 or WP_052340823.1.
- ATP [cytosol] + H2O [cytosol] + Phosphatidylglycerophosphate (ditetradec-7-enoyl, n-C14:1) [cytosol] -> ADP [cytosol] + H+ [cytosol] + Phosphate [cytosol] + Phosphatidylglycerophosphate (ditetradec-7-enoyl, n-C14:1) [periplasm]. Phosphatidylglycerophosphate transport via ABC system (n-C14:1, periplasm), encoded by WP_043540135.1 or WP_052340823.1.
- ATP [cytosol] + H2O [cytosol] + Phosphatidylglycerophosphate (dihexadecanoyl, n-C16:0) [cytosol] -> ADP [cytosol] + H+ [cytosol] + Phosphate [cytosol] + Phosphatidylglycerophosphate (dihexadecanoyl, n-C16:0) [periplasm]. Phosphatidylglycerophosphate transport via ABC system (n-C16:0, periplasm), encoded by WP_043540135.1 or WP_052340823.1.
- ATP [cytosol] + H2O [cytosol] + Phosphatidylglycerophosphate (dihexadec-9-enoyl, n-C16:1) [cytosol] -> ADP [cytosol] + H+ [cytosol] + Phosphate [cytosol] + Phosphatidylglycerophosphate (dihexadec-9-enoyl, n-C16:1) [periplasm]. Phosphatidylglycerophosphate transport via ABC system (n-C16:1, periplasm), encoded by WP_043540135.1 or WP_052340823.1.
- ATP [cytosol] + H2O [cytosol] + Phosphatidylglycerophosphate (dioctadecanoyl, n-C18:0) [cytosol] -> ADP [cytosol] + H+ [cytosol] + Phosphate [cytosol] + Phosphatidylglycerophosphate (dioctadecanoyl, n-C18:0) [periplasm]. Phosphatidylglycerophosphate transport via ABC system (n-C18:0, periplasm), encoded by WP_043540135.1 or WP_052340823.1.
- ATP [cytosol] + H2O [cytosol] + Phosphatidylglycerophosphate (dioctadec-11-enoyl, n-C18:1) [cytosol] -> ADP [cytosol] + H+ [cytosol] + Phosphate [cytosol] + Phosphatidylglycerophosphate (dioctadec-11-enoyl, n-C18:1) [periplasm]. Phosphatidylglycerophosphate transport via ABC system (n-C18:1, periplasm), encoded by WP_043540135.1 or WP_052340823.1.
- H2O [cytosol] + Diphosphate [cytosol] -> 2 Phosphate [cytosol] + H+ [periplasm]. Inorganic diphosphatase (one proton translocation) (periplasm) (EC 3.6.1.1), encoded by WP_029029348.1.
- H+ [periplasm] + Propionate (n-C3:0) [periplasm] -> H+ [cytosol] + Propionate (n-C3:0) [cytosol]. H+/Propionate symporter (periplasm), encoded by WP_029032267.1.
- Sodium [periplasm] + Propionate (n-C3:0) [periplasm] -> Sodium [cytosol] + Propionate (n-C3:0) [cytosol]. Na+/Propionate symporter (periplasm), encoded by WP_029032267.1.
- H+ [periplasm] + Phenylpropanoate [periplasm] <-> H+ [cytosol] + Phenylpropanoate [cytosol]. 3-phenylpropionate transport via proton symport, reversible (periplasm), encoded by WP_029029693.1.
- ATP [cytosol] + H2O [cytosol] + L-Proline [periplasm] -> ADP [cytosol] + H+ [cytosol] + Phosphate [cytosol] + L-Proline [cytosol]. L-proline transport via ABC system (periplasm), encoded by (WP_029029568.1 and WP_029029569.1 and WP_029029570.1) or (WP_029032769.1 and WP_084327765.1 and WP_084327766.1) or (WP_029029352.1 and WP_029029353.1 and WP_029029355.1 and WP_084327155.1).
- H+ [periplasm] + L-Proline [periplasm] <-> H+ [cytosol] + L-Proline [cytosol]. L-proline reversible transport via proton symport (periplasm), no gene assigned.
- ATP [cytosol] + H2O [cytosol] + L-Prolinylglycine [periplasm] -> ADP [cytosol] + H+ [cytosol] + Phosphate [cytosol] + L-Prolinylglycine [cytosol]. L-Prolinylglycine (Pro-Gly) transport via ABC system (periplasm), encoded by (WP_029029413.1 and WP_029029414.1 and WP_029029417.1 and WP_029029721.1 and WP_052341515.1) or (WP_029029414.1 and WP_029029417.1 and WP_029029721.1 and WP_029030303.1 and WP_052341515.1).
- ATP [cytosol] + H2O [cytosol] + Putrescine [periplasm] -> ADP [cytosol] + H+ [cytosol] + Phosphate [cytosol] + Putrescine [cytosol]. Putrescine transport via ABC system (periplasm) (EC 3.6.3.31), encoded by WP_029030275.1 or (WP_029029879.1 and WP_029030961.1 and WP_052340959.1 and WP_084327309.1) or (WP_029029879.1 and WP_052340816.1 and WP_052340959.1 and WP_084327309.1).
- H+ [periplasm] + Pyruvate [periplasm] <-> H+ [cytosol] + Pyruvate [cytosol]. Pyruvate reversible transport via proton symport (periplasm), encoded by WP_029032267.1.
- Sodium [periplasm] + Pyruvate [periplasm] -> Sodium [cytosol] + Pyruvate [cytosol]. Pyruvate transport via sodium symport, encoded by WP_029032267.1.
- ATP [cytosol] + H2O [cytosol] + D-Ribose [periplasm] -> ADP [cytosol] + H+ [cytosol] + Phosphate [cytosol] + D-Ribose [cytosol]. D-ribose transport via ABC system (periplasm) (EC 3.6.3.17), encoded by WP_052341058.1.
- ATP [cytosol] + H2O [cytosol] + Salmochelin-S4 [cytosol] -> ADP [cytosol] + H+ [cytosol] + Phosphate [cytosol] + Salmochelin-S4 [periplasm]. Salmochelin S4 transport via ABC system periplasm, encoded by WP_084327450.1.
- D-tartrate [periplasm] <-> D-tartrate [cytosol]. D Tartrate facilitated transport periplasm, no gene assigned.
- ATP [cytosol] + H2O [cytosol] + Taurine [periplasm] -> ADP [cytosol] + H+ [cytosol] + Phosphate [cytosol] + Taurine [cytosol]. Taurine transport via ABC system (periplasm) (EC 3.6.3.36), encoded by (WP_029029733.1 and WP_029029734.1 and WP_029029735.1) or (WP_029032008.1 and WP_052341555.1 and WP_084327320.1) or (WP_043540100.1 and WP_052341555.1 and WP_084327320.1).
- ATP [cytosol] + H2O [cytosol] + L-Valine [periplasm] -> ADP [cytosol] + H+ [cytosol] + Phosphate [cytosol] + L-Valine [cytosol]. L-valine transport via ABC system (periplasm), encoded by (WP_029029352.1 and WP_029029353.1 and WP_029029355.1 and WP_084327155.1) or (WP_029031098.1 and WP_029031479.1 and WP_029031736.1 and WP_084327135.1 and WP_084327584.1) or (WP_029031098.1 and WP_029031734.1 and WP_029031736.1 and WP_029031769.1 and WP_084327584.1) or (WP_029031098.1 and WP_029031734.1 and WP_029031736.1 and WP_084327135.1 and WP_084327584.1) or (WP_029031734.1 and WP_029031736.1 and WP_029031737.1 and WP_029031739.1 and WP_084327584.1) or (WP_029031734.1 and WP_029031736.1 and WP_029031737.1 and WP_084327135.1 and WP_084327584.1).
- H+ [periplasm] + Vanillate [periplasm] <-> H+ [cytosol] + Vanillate [cytosol]. Vanillateproton symport transport, no gene assigned.
- H+ [periplasm] + Vanillin [periplasm] <-> H+ [cytosol] + Vanillin [cytosol]. Vanillinproton symport transport, no gene assigned.
- H+ [periplasm] + Arsenate [periplasm] <-> Arsenate [cytosol] + H+ [cytosol]. Arsenate reversible transport via symport (periplasm), no gene assigned.
- Arsenate [cytosol] + Sodium [periplasm] -> Sodium [cytosol] + Arsenate [periplasm]. Arsenate transporter via sodium antiport (periplasm), encoded by WP_029032194.1.
- ATP [cytosol] + H2O [cytosol] + L-Cysteine [periplasm] -> ADP [cytosol] + L-Cysteine [cytosol] + H+ [cytosol] + Phosphate [cytosol]. L-cysteine uptake via ABC system (periplasm) (EC 3.6.3.21), encoded by WP_029030284.1 and WP_029031263.1 and WP_029031265.1.
- L-Cysteine [cytosol] -> L-Cysteine [periplasm]. L-cysteine export via facilitated transport, encoded by WP_029029866.1 or WP_029030476.1.
- ATP [cytosol] + Reduced glutathione [cytosol] + H2O [cytosol] -> ADP [cytosol] + H+ [cytosol] + Phosphate [cytosol] + Reduced glutathione [periplasm]. Glutathione export via ABC system (cytoplasm to periplasm), no gene assigned.
- ATP [cytosol] + H2O [cytosol] + Reduced glutathione [periplasm] -> ADP [cytosol] + Reduced glutathione [cytosol] + H+ [cytosol] + Phosphate [cytosol]. Reduced glutathione via ABC system (periplasm), encoded by (WP_029029413.1 and WP_029029414.1 and WP_029029721.1 and WP_052341265.1) or (WP_029029413.1 and WP_029029721.1 and WP_029030246.1 and WP_052341265.1).
- ATP [cytosol] + H2O [cytosol] + L-Lysine [periplasm] -> ADP [cytosol] + H+ [cytosol] + L-Lysine [cytosol] + Phosphate [cytosol]. L-lysine transport via ABC system (periplasm) (EC 3.6.3.21), encoded by (WP_029030281.1 and WP_029031266.1) or (WP_029030283.1 and WP_029031154.1 and WP_029031155.1 and WP_029031156.1) or (WP_029031153.1 and WP_029031155.1 and WP_029031156.1 and WP_043539729.1) or (WP_029031154.1 and WP_029031155.1 and WP_029031156.1 and WP_043539729.1).
- L-Lysine [cytosol] + H+ [periplasm] -> H+ [cytosol] + L-Lysine [periplasm]. L-lysine transport out via proton antiport (cytoplasm to periplasm), encoded by WP_029031550.1.
- ATP [cytosol] + H2O [cytosol] + L-Threonine [periplasm] -> ADP [cytosol] + H+ [cytosol] + Phosphate [cytosol] + L-Threonine [cytosol]. L-threonine transport via ABC system (periplasm), encoded by (WP_029031098.1 and WP_029031479.1 and WP_029031736.1 and WP_084327135.1 and WP_084327584.1) or (WP_029031098.1 and WP_029031734.1 and WP_029031736.1 and WP_029031769.1 and WP_084327584.1) or (WP_029031098.1 and WP_029031734.1 and WP_029031736.1 and WP_084327135.1 and WP_084327584.1) or (WP_029031734.1 and WP_029031736.1 and WP_029031737.1 and WP_084327135.1 and WP_084327584.1).
- L-Threonine [cytosol] + H+ [periplasm] -> H+ [cytosol] + L-Threonine [periplasm]. L-threonine efflux transport via proton antiport (periplasm), encoded by WP_029029867.1.

Subsystem: Transport, Inner Membrane